# Polyketide sugar unit biosynthesis - Methyloradius palustris
KEGG pathway mpau00523
Organism: Methyloradius palustris (Prokaryotes > Bacteria > Betaproteobacteria > Methyloradius)
Genes are placed on KEGG's reference pathway by orthology. The organism may not use every step.
Only part of this genome's gene assignments is listed here.
Class: Metabolism > Metabolism of terpenoids and polyketides

dTDP-L-Rha biosynthesis, Glc-1P => dTDP-L-Rha (module M00793, complete in this genome):
1. D-Glucose 1-phosphate => dTDP-glucose. dTTP + D-Glucose 1-phosphate <=> Diphosphate + dTDP-glucose (R02328, EC 2.7.7.24). Catalysed by glucose-1-phosphate thymidylyltransferase: rfbA (ZMTM_05170), rmlA (ZMTM_12250).
2. dTDP-glucose => dTDP-4-oxo-6-deoxy-D-glucose. dTDP-glucose <=> dTDP-4-oxo-6-deoxy-D-glucose + H2O (R06513, EC 4.2.1.46). Catalysed by dTDP-glucose 4,6-dehydratase: rmlB_1 (ZMTM_05150), rmlB_2 (ZMTM_12240), ZMTM_15450.
3. dTDP-4-oxo-6-deoxy-D-glucose <=> dTDP-4-dehydro-beta-L-rhamnose (R06514, EC 5.1.3.13). Catalysed by dTDP-4-dehydrorhamnose 3,5-epimerase: rmlC (ZMTM_05180), ZMTM_12260.
4. dTDP-4-dehydro-beta-L-rhamnose => dTDP-L-rhamnose. dTDP-L-rhamnose + NADP+ <=> dTDP-4-dehydro-beta-L-rhamnose + NADPH + H+ (R02777, EC 1.1.1.133). Catalysed by dTDP-4-dehydrorhamnose reductase: rmlD_1 (ZMTM_05160), rmlD_2 (ZMTM_12280).

Modules complete in this genome:
  dTDP-L-Rha biosynthesis, Glc-1P => dTDP-L-Rha (M00793)
